A KEGG organism pathway
Organism: Sphingomonas panacis (Prokaryotes > Bacteria > Alphaproteobacteria > Sphingomonas)
Projected from a reference pathway through KEGG orthologs, so not all of it need apply to this organism.

Reaction sequence 1
Step 1: L-Aspartate => 4-Phospho-L-aspartate. ATP + L-Aspartate <=> ADP + 4-Phospho-L-aspartate (R00480, EC 2.7.2.4). Catalysed by aspartate kinase: AWL63_01090.
Step 2: 4-Phospho-L-aspartate => L-Aspartate 4-semialdehyde. L-Aspartate 4-semialdehyde + Orthophosphate + NADP+ <=> 4-Phospho-L-aspartate + NADPH + H+ (R02291, EC 1.2.1.11). Catalysed by aspartate-semialdehyde dehydrogenase: AWL63_09580, AWL63_17470.
Step 3: L-Aspartate 4-semialdehyde => (2S,4S)-4-Hydroxy-2,3,4,5-tetrahydrodipicolinate. L-Aspartate 4-semialdehyde + Pyruvate <=> (2S,4S)-4-Hydroxy-2,3,4,5-tetrahydrodipicolinate + H2O (R10147, EC 4.3.3.7). Catalysed by 4-hydroxy-tetrahydrodipicolinate synthase: AWL63_10645, AWL63_13635.
Step 4: (2S,4S)-4-Hydroxy-2,3,4,5-tetrahydrodipicolinate => 2,3,4,5-Tetrahydrodipicolinate. 2,3,4,5-Tetrahydrodipicolinate + NAD+ + H2O <=> (2S,4S)-4-Hydroxy-2,3,4,5-tetrahydrodipicolinate + NADH + H+ (R04198, EC 1.17.1.8). Catalysed by 4-hydroxy-tetrahydrodipicolinate reductase: AWL63_10000. Alternatively: 2,3,4,5-Tetrahydrodipicolinate + NADP+ + H2O <=> (2S,4S)-4-Hydroxy-2,3,4,5-tetrahydrodipicolinate + NADPH + H+ (R04199, EC 1.17.1.8). Catalysed by 4-hydroxy-tetrahydrodipicolinate reductase: AWL63_10000.
Step 5: 2,3,4,5-Tetrahydrodipicolinate => N-Succinyl-2-L-amino-6-oxoheptanedioate. Succinyl-CoA + 2,3,4,5-Tetrahydrodipicolinate + H2O <=> CoA + N-Succinyl-2-L-amino-6-oxoheptanedioate (R04365, EC 2.3.1.117). Catalysed by 2,3,4,5-tetrahydropyridine-2,6-dicarboxylate N-succinyltransferase: AWL63_21550.
Step 6: N-Succinyl-2-L-amino-6-oxoheptanedioate <=> N-Succinyl-LL-2,6-diaminoheptanedioate. N-Succinyl-LL-2,6-diaminoheptanedioate + 2-Oxoglutarate <=> N-Succinyl-2-L-amino-6-oxoheptanedioate + L-Glutamate (R04475, EC 2.6.1.17). Catalysed by acetylornithine/N-succinyldiaminopimelate aminotransferase: AWL63_08505; N-succinyldiaminopimelate aminotransferase: AWL63_06460.
Step 7: N-Succinyl-LL-2,6-diaminoheptanedioate => LL-2,6-Diaminoheptanedioate. N-Succinyl-LL-2,6-diaminoheptanedioate + H2O <=> Succinate + LL-2,6-Diaminoheptanedioate (R02734, EC 3.5.1.18). Catalysed by succinyl-diaminopimelate desuccinylase: AWL63_11610.
Step 8: LL-2,6-Diaminoheptanedioate <=> meso-2,6-Diaminoheptanedioate (R02735, EC 5.1.1.7). Catalysed by diaminopimelate epimerase: AWL63_05425, AWL63_20305.
Step 9: meso-2,6-Diaminoheptanedioate => L-Lysine. meso-2,6-Diaminoheptanedioate <=> L-Lysine + CO2 (R00451, EC 4.1.1.20). Catalysed by diaminopimelate decarboxylase: AWL63_02685, AWL63_16995.

Further reactions
meso-2,6-Diaminoheptanedioate => UDP-N-acetylmuramoyl-L-alanyl-gamma-D-glutamyl-meso-2,6-diaminopimelate. ATP + UDP-N-acetylmuramoyl-L-alanyl-D-glutamate + meso-2,6-Diaminoheptanedioate <=> ADP + Orthophosphate + UDP-N-acetylmuramoyl-L-alanyl-gamma-D-glutamyl-meso-2,6-diaminopimelate (R02788, EC 6.3.2.13). Catalysed by UDP-N-acetylmuramoyl-L-alanyl-D-glutamate--2,6-diaminopimelate ligase: AWL63_11830.
UDP-N-acetylmuramoyl-L-alanyl-gamma-D-glutamyl-meso-2,6-diaminopimelate => UDP-N-acetylmuramoyl-L-alanyl-D-glutamyl-6-carboxy-L-lysyl-D-alanyl-D-alanine. ATP + UDP-N-acetylmuramoyl-L-alanyl-gamma-D-glutamyl-meso-2,6-diaminopimelate + D-Alanyl-D-alanine <=> ADP + Orthophosphate + UDP-N-acetylmuramoyl-L-alanyl-D-glutamyl-6-carboxy-L-lysyl-D-alanyl-D-alanine (R04617, EC 6.3.2.10). Catalysed by UDP-N-acetylmuramoyl-tripeptide--D-alanyl-D-alanine ligase: AWL63_11835.
L-Homoserine <=> L-Aspartate 4-semialdehyde. L-Homoserine + NAD+ <=> L-Aspartate 4-semialdehyde + NADH + H+ (R01773, EC 1.1.1.3). Catalysed by homoserine dehydrogenase: AWL63_09585.
L-Homoserine <=> L-Aspartate 4-semialdehyde. L-Homoserine + NADP+ <=> L-Aspartate 4-semialdehyde + NADPH + H+ (R01775, EC 1.1.1.3). Catalysed by homoserine dehydrogenase: AWL63_09585.

Compounds on the reference map, across all species
Acetyl-CoA; 2-Oxoglutarate; L-Lysine; L-Aspartate; L-Homoserine; 2-Oxoadipate; L-Aspartate 4-semialdehyde; N6-(L-1,3-Dicarboxypropyl)-L-lysine; LL-2,6-Diaminoheptanedioate; meso-2,6-Diaminoheptanedioate; L-2-Aminoadipate; (R)-2-Hydroxybutane-1,2,4-tricarboxylate; 4-Phospho-L-aspartate; L-2-Amino-6-oxoheptanedioate; 2,3,4,5-Tetrahydrodipicolinate; (Z)-But-1-ene-1,2,4-tricarboxylate; L-2-Aminoadipate 6-semialdehyde; N6-Acetyl-LL-2,6-diaminoheptanedioate; N-Succinyl-LL-2,6-diaminoheptanedioate; N-Succinyl-2-L-amino-6-oxoheptanedioate; UDP-N-acetylmuramoyl-L-alanyl-gamma-D-glutamyl-meso-2,6-diaminopimelate; UDP-N-acetylmuramoyl-L-alanyl-D-glutamyl-6-carboxy-L-lysyl-D-alanyl-D-alanine; alpha-Aminoadipoyl-S-acyl enzyme; N-Acetyl-L-2-amino-6-oxopimelate; L-2-Aminoadipate adenylate; Homoisocitrate; L-Pyrrolysine; LysW-gamma-L-alpha-aminoadipate; LysW-gamma-L-alpha-aminoadipyl 6-phosphate; LysW-gamma-L-alpha-aminoadipate 6-semialdehyde; LysW-gamma-L-lysine; (2S,4S)-4-Hydroxy-2,3,4,5-tetrahydrodipicolinate; (2R,3R)-3-Methylornithine; (2R,3R)-3-Methylornithinyl-N6-lysine; (2R,3R)-3-Methylglutamyl-5-semialdehyde-N6-lysine

This pathway is Lysine biosynthesis - Sphingomonas panacis.
KEGG pathway span00300
Class: Metabolism > Amino acid metabolism

Modules complete in this genome
Lysine biosynthesis, succinyl-DAP pathway, aspartate => lysine (M00016)

Related pathways
Glycolysis / Gluconeogenesis; Citrate cycle (TCA cycle); Alanine, aspartate and glutamate metabolism; Glycine, serine and threonine metabolism; Lysine degradation; Peptidoglycan biosynthesis; Pyruvate metabolism
